Organism: Paludifilum halophilum. Proteins placed by automatic annotation (unreviewed entries).

Sub-pathway: (S)-malate from fumarate
Step 1 of 1: fumarate hydratase (EC 4.2.1.2). Genes: aspA (CHM34_13945, A0A235B553)
  (S)-malate = fumarate + H2O [RHEA:12460]

Sub-pathway: isocitrate from oxaloacetate
Step 1 of 2: citrate synthase (unknown stereospecificity) (EC 2.3.3.16); citrate (Si)-synthase (EC 2.3.3.1). Genes: CHM34_06075 (A0A235B8S7)
  oxaloacetate + acetyl-CoA + H2O = citrate + CoA + H(+) [RHEA:16845]
Step 2 of 2: aconitate hydratase (EC 4.2.1.3); 2-methylisocitrate dehydratase (EC 4.2.1.99). Genes: acnA (CHM34_10910, A0A235B5A2)
  citrate = D-threo-isocitrate [RHEA:10336]
  (2S,3R)-3-hydroxybutane-1,2,3-tricarboxylate = 2-methyl-cis-aconitate + H2O [RHEA:17941]

Sub-pathway: succinate from succinyl-CoA (ligase route)
Step 1 of 1: succinate--CoA ligase (ADP-forming) (EC 6.2.1.5); succinate--CoA ligase (GDP-forming) (EC 6.2.1.4). Genes: sucD (CHM34_00105, A0A235BB13), sucC (CHM34_00100, A0A235BD15)
  succinate + ATP + CoA = succinyl-CoA + ADP + phosphate [RHEA:17661]
  GTP + succinate + CoA = succinyl-CoA + GDP + phosphate [RHEA:22120]

Pathway: tricarboxylic acid cycle (carbohydrate metabolism) in Paludifilum halophilum.
